Siroheme biosynthesis in Photobacterium ganghwense

Class: Porphyrin-containing compound metabolism. Proteins placed by automatic annotation (unreviewed entries).

Sub-pathway: precorrin-2 from uroporphyrinogen III
Step 1 of 1: uroporphyrinogen-III C-methyltransferase (EC 2.1.1.107); sirohydrochlorin ferrochelatase (EC 4.99.1.4); precorrin-2 dehydrogenase (EC 1.3.1.76). Genes: cysG (ABT57_23140, A0A0J1JRM4)
  uroporphyrinogen III + 2 S-adenosyl-L-methionine = precorrin-2 + 2 S-adenosyl-L-homocysteine + H(+) [RHEA:32459]
  siroheme + 2 H(+) = sirohydrochlorin + Fe(2+) [RHEA:24360]
  precorrin-2 + NAD(+) = sirohydrochlorin + NADH + 2 H(+) [RHEA:15613]

Sub-pathway: sirohydrochlorin from precorrin-2
Step 1 of 1: precorrin-2 dehydrogenase (EC 1.3.1.76). Genes: ABT57_13525 (A0A0J1H879)
  precorrin-2 + NAD(+) = sirohydrochlorin + NADH + 2 H(+) [RHEA:15613]
